A KEGG organism pathway
Organism: Cinclus cinclus (white-throated dipper) (Eukaryotes > Animals > Birds > Passeriformes)
Projected from a reference pathway through KEGG orthologs, so not all of it need apply to this organism.
Only part of this genome's gene assignments is listed here.

Interactions and regulation (reference wiring, genes placed by orthology)
* Key: -> activation, -| inhibition, => induced expression, =| repressed expression, --- binding, -+- dissociation, ..> indirect effect, -/- lost interaction, ... state change.
* HGS --- TSG101
* TNPO3 --- CPSF6/CPSF7
* CPSF6/CPSF7 --- TNPO3
* RAN --- XPO1
* AFF4 --- CDK9; CCNT2/CCNT1; ELL; MLLT1/MLLT3
* CDK9 phosphorylates NELFA/NELFB/NELFCD and SUPT4H1/SUPT5H

Genes
* FURIN (134049321): (RefSeq) furin isoform X1 [K01349; EC 3.4.21.75]
* CDK9 (134051612): (RefSeq) cyclin-dependent kinase 9 isoform X1 [K02211; EC 2.7.11.22, 2.7.11.23]
* 134046386: C-C chemokine receptor type 5-like [K04180]
* CXCR4 (134047319): C-X-C chemokine receptor type 4 [K04189]
* EP300 (134043631): (RefSeq) histone acetyltransferase p300 isoform X1 [K04498; EC 2.3.1.48]
* CREBBP (134050620): (RefSeq) CREB-binding protein isoform X1 [K04498; EC 2.3.1.48]
* KAT2A (134053045): (RefSeq) histone acetyltransferase KAT2A [K06062; EC 2.3.1.48]
* KAT2B (134053606): (RefSeq) histone acetyltransferase KAT2B [K06062; EC 2.3.1.48]
* CD4 (134056616): T-cell surface glycoprotein CD4 [K06454]
* RAN (134050801): GTP-binding nuclear protein Ran [K07936]
* PIN1 (134055502): (RefSeq) peptidyl-prolyl cis-trans isomerase NIMA-interacting 1 [K09578; EC 5.2.1.8]
* MAP1A (134049142): microtubule-associated protein 1 [K10429]
* MAP1S (134054454): microtubule-associated protein 1 [K10429]
* MAP1B (134056410): microtubule-associated protein 1 [K10429]
* SMARCB1 (134051047): SWI/SNF-related matrix-associated actin-dependent regulator of chromatin subfamily B member 1 [K11648]
* RGPD4 (134041328): E3 SUMO-protein ligase RanBP2 [K12172; EC 2.3.2.-]
* HGS (134051913): hepatocyte growth factor-regulated tyrosine kinase substrate [K12182]
* TSG101 (134045850): ESCRT-I complex subunit TSG101 [K12183]
* CHMP6 (134052001): charged multivesicular body protein 6 [K12195]
* VPS4B (134046283): vacuolar protein-sorting-associated protein 4 [K12196]
* VPS4A (134048188): vacuolar protein-sorting-associated protein 4 [K12196]
* PDCD6IP (134054235): programmed cell death 6-interacting protein [K12200]
* XPO1 (134042756): exportin-1 [K14290]
* NUP153 (134041944): nuclear pore complex protein Nup153 [K14296]
* CPSF6 (134043554): cleavage and polyadenylation specificity factor subunit 6/7 [K14398]
* CPSF7 (134045416): cleavage and polyadenylation specificity factor subunit 6/7 [K14398]
* 134058121: interferon-induced GTP-binding protein Mx [K14754]
* SUPT4H1 (134052452): transcription elongation factor SPT4 [K15171]
* SUPT5H (134056020): transcription elongation factor SPT5 [K15172]
* NELFA (134044208): negative elongation factor A [K15179]
* NELFB (134051736): negative elongation factor B [K15180]
* NELFCD (134051524): negative elongation factor C/D [K15181]
* ELL (134054417): RNA polymerase II elongation factor ELL [K15183]
* AFF4 (134049748): AF4/FMR2 family member 4 [K15185]
* MLLT1 (134054304): YEATS domain-containing protein 1/3 [K15187]
* MLLT3 (134056321): YEATS domain-containing protein 1/3 [K15187]
* CCNT2 (134047165): cyclin T [K15188]
* CCNT1 (134054888): cyclin T [K15188]
* TNPO3 (134043732): transportin-3 [K15436]
* BICD1 (134043346): protein bicaudal D [K18739]
* BICD2 (134048650): protein bicaudal D [K18739]
* SAMHD1 (134051234): deoxynucleoside triphosphate triphosphohydrolase SAMHD1 [K22544; EC 3.1.5.-]
* PSIP1 (134056631): PC4 and SFRS1-interacting protein [K25057]
* SERINC5 (134056555): serine incorporator 5 [K25655]
* MDFIC (134043517): MyoD family inhibitor domain-containing protein [K27688]

The pathway described above: Viral life cycle - HIV-1 - Cinclus cinclus (white-throated dipper)
KEGG pathway ccic03250
Class: Genetic Information Processing > Information processing in viruses
